L-phenylalanine degradation in Actinopolyspora mzabensis

Class: Amino-acid degradation. Proteins placed by automatic annotation (unreviewed entries).

Other members. Genes: SAMN04487820_106151 (A0A1G9AN34)
